Phytohormone action > gibberellin > perception and signal transduction > receptor protein (GID1)
Salvia bowleyana, MapMan bin assignment (PLAZA 5.0)

Identifier: 11.6.2.1
Parent bin: Phytohormone action > gibberellin > perception and signal transduction

Genes assigned to this bin (1):
- SalBow3G3610
